Target: Cops7a
Organism: Mus musculus (translated from human by orthology)
Evidence: text mining, prediction, high-throughput screens or automatic expansion of pathway diagrams; not curated as such by hand
Identifier: Q9CZ04
Protein name: COP9 signalosome complex subunit 7a

Text-mined or predicted regulation:
Transcription factors without a cited paper, each regulates transcription of Cops7a: Cebpa, Ctcf, E2f4, Egr1, Ets1, Fos, Sox2 [PAZAR, DoRothEA confidence D]; Max [ENCODE-proximal]; Mitf [HOCOMOCO, PAZAR, DoRothEA confidence C]